AMP biosynthesis via salvage pathway in Alloiococcus otitis ATCC 51267

Class: Purine metabolism. Proteins placed by automatic annotation (unreviewed entries).

Sub-pathway: AMP from ADP
Step 1 of 1: adenylate kinase (EC 2.7.4.3). Genes: adk (HMPREF9698_00855, K9EWF6)
  AMP + ATP = 2 ADP [RHEA:12973]

Sub-pathway: AMP from adenine
Step 1 of 1: adenine phosphoribosyltransferase (EC 2.4.2.7). Genes: apt (HMPREF9698_00290, K9EC44)
  AMP + diphosphate = 5-phospho-alpha-D-ribose 1-diphosphate + adenine [RHEA:16609]
